Organism: Mus musculus (translated from human by orthology)
Evidence: text mining, prediction, high-throughput screens or automatic expansion of pathway diagrams; not curated as such by hand

Text-mined or predicted regulation:
- Transcription factors without a cited paper, each regulates transcription of [this gene product]: Ctcf, E2f1, Egr1 [PAZAR, DoRothEA confidence D]; Spi1 [ENCODE-proximal]; Tfap2c [HOCOMOCO, JASPAR, PAZAR, DoRothEA confidence C]

Target: Spatc1
Identifier: A0A0R4J0X4